Organism: Genlisea aurea
Source: PlantRegMap
Method: promoter scan with the factor's binding motif, no further support

Genes with the motif in their promoter (115):
M569_08560, M569_14607, M569_01020, M569_04484, M569_03174, M569_05617, M569_02818, M569_04413, M569_05000, M569_15929, M569_00974, M569_16386, M569_12623, M569_16491, M569_10260, M569_04299, M569_14587, M569_16307, M569_02366, M569_00580, M569_02491, M569_03811, M569_07298, M569_17140, M569_04288,
M569_03333, M569_01904, M569_04498, M569_13303, M569_14588, M569_00417, M569_07766, M569_06595, M569_07785, M569_16098, M569_12413, M569_01604, M569_10127, M569_13189, M569_05599, M569_08624, M569_12353, M569_17419, M569_01326, M569_00767, M569_16406, M569_01481, M569_00144, M569_13000, M569_12724,
M569_14226, M569_14256, M569_17420, M569_02109, M569_10009, M569_04392, M569_07939, M569_06979, M569_03279, M569_04732, M569_15908, M569_08004, M569_15930, M569_00288, M569_00245, M569_03907, M569_12924, M569_01536, M569_01906, M569_02303, M569_00874, M569_03697, M569_04513, M569_02826, M569_15830,
M569_14109, M569_15410, M569_09771, M569_04496, M569_02374, M569_00715, M569_00252, M569_02518, M569_11836, M569_11460, M569_01154, M569_11260, M569_02520, M569_15090, M569_01537, M569_01327, M569_09841, M569_16228, M569_00577, M569_01472, M569_03248, M569_07697, M569_16144, M569_14495, M569_08191,
M569_03550, M569_13367, M569_06936, M569_12236, M569_11281, M569_14247, M569_09713, M569_02019, M569_14802, M569_10259, M569_13879, M569_00773, M569_17043, M569_03184, M569_03659

Regulon: M569_04023 targets
